Organism: Vaccinium macrocarpon
Source: MapMan bin assignment (PLAZA 5.0)

Genes assigned to this bin (1):
- vmacro12222

MapMan bin: Lipid metabolism > lipid degradation > fatty acid degradation > glyoxylate cycle > isocitrate lyase
Identifier: 5.7.3.6.3
Parent bin: Lipid metabolism > lipid degradation > fatty acid degradation > glyoxylate cycle
